Triacylglycerol biosynthesis in Alteromonas marina

Class: Glycerolipid metabolism. Proteins placed by automatic annotation (unreviewed entries).

Member: diacylglycerol O-acyltransferase (EC 2.3.1.20). Genes: RJ41_15410 (A0A0B3XZ04)
  an acyl-CoA + a 1,2-diacyl-sn-glycerol = a triacyl-sn-glycerol + CoA [RHEA:10868]
